Gut microbiome atlas model msp_1700: Galactose metabolism
Organism: unclassified Erysipelatoclostridium (metagenomic species pangenome msp_1700)
11 reactions.
The model file names no subsystems; reactions are grouped by the subsystem or pathway that their identifiers have in BiGG, VMH, KEGG or MetaCyc, so a group may be only a fragment of its pathway.

reaction | equation | compartment | EC | gene rule | PMID
alpha-D-Glucoside glucohydrolase | H2O + Sucrose -> D-Glucose + D-Fructose | cytosol | 3.2.1.20, 3.2.1.26, 3.2.1.48 | - | -
D-Tagatose 1,6-bisphosphate triosephosphate lyase | D-Tagatose 1,6-biphosphate <-> Glycerone-phosphate + Glyceraldehyde3-phosphate | cytosol | 4.1.2.40 | - | -
ATP:D-galactose 1-phosphotransferase | ATP + Galactose -> ADP + D-Galactose 1-phosphate | cytosol | 2.7.1.6 | - | -
Raffinose fructohydrolase | H2O + Melitose -> D-Fructose + Melibiose | cytosol | 3.2.1.26 | - | -
Lactose 6-phosphate 6-phosphogalactohydrolase | H2O + Lactose-6-phosphate -> beta-D-Glucose + 6-Phospho-D-galactose | cytosol | 3.2.1.85 | - | -
D-Galactose 6-phosphate ketol-isomerase | 6-Phospho-D-galactose <-> D-Tagatose 6-phosphate | cytosol | 5.3.1.26 | - | -
rxn11877 | H2O + D-Galactosamine 6-phosphate <-> NH3 + D-Tagatose 6-phosphate | cytosol | 5.3.1.- | - | -
Stachyose fructohydrolase | H2O + Stachyose -> D-Fructose + Manninotriose | cytosol | 3.2.1.26 | - | -
Protein-N(pai)-phosphohistidine:sugar N(pai)-phosphotransferase | H+ + Dulcose + Protein N-pros-phosphohistidine -> Galactitol 1-phosphate + Protein histidine | cytosol | 2.7.1.69 | - | -
Protein-N(pai)-phosphohistidine:N-Acetyl-D-galactosamine | H+ + N-Acetyl-D-chondrosamine + Protein N-pros-phosphohistidine -> N-Acetyl-D-galactosamine 6-phosphate + Protein histidine | cytosol | 2.7.1.69 | - | -
Protein-N(pai)-phosphohistidine:D-Galactosamine | H+ + D-Chondrosamine + Protein N-pros-phosphohistidine -> D-Galactosamine 6-phosphate + Protein histidine | cytosol | 2.7.1.69 | - | -